Phosphonate and phosphinate metabolism - Paracoccus saliphilus
KEGG pathway psap00440
Organism: Paracoccus saliphilus (Prokaryotes > Bacteria > Alphaproteobacteria > Paracoccus)
Projected from a reference pathway through KEGG orthologs, so not all of it need apply to this organism.
Class: Metabolism > Metabolism of other amino acids

[Reactions]
* Methylphosphonate => alpha-D-Ribose 1-methylphosphonate 5-triphosphate. ATP + Methylphosphonate <=> alpha-D-Ribose 1-methylphosphonate 5-triphosphate + Adenine (R10185, EC 2.7.8.37). Catalysed by alpha-D-ribose 1-methylphosphonate 5-triphosphate synthase subunit PhnL: phnL (JHX88_02220); alpha-D-ribose 1-methylphosphonate 5-triphosphate synthase subunit PhnI: JHX88_02205; alpha-D-ribose 1-methylphosphonate 5-triphosphate synthase subunit PhnH: phnH (JHX88_02200); alpha-D-ribose 1-methylphosphonate 5-triphosphate synthase subunit PhnG: phnG (JHX88_02195).
* alpha-D-Ribose 1-methylphosphonate 5-triphosphate => alpha-D-Ribose 1-methylphosphonate 5-phosphate. alpha-D-Ribose 1-methylphosphonate 5-triphosphate + H2O <=> alpha-D-Ribose 1-methylphosphonate 5-phosphate + Diphosphate (R10186, EC 3.6.1.63). Catalysed by alpha-D-ribose 1-methylphosphonate 5-triphosphate diphosphatase: JHX88_02230.
* alpha-D-Ribose 1-methylphosphonate 5-phosphate => Methane + alpha-D-Ribose 1,2-cyclic phosphate 5-phosphate. alpha-D-Ribose 1-methylphosphonate 5-phosphate + S-Adenosyl-L-methionine + Reduced acceptor <=> alpha-D-Ribose 1,2-cyclic phosphate 5-phosphate + Methane + L-Methionine + 5'-Deoxyadenosine + Acceptor (R10204, EC 4.7.1.1). Catalysed by alpha-D-ribose 1-methylphosphonate 5-phosphate C-P lyase: JHX88_02210.
* alpha-D-Ribose 1,2-cyclic phosphate 5-phosphate => D-Ribose 1,5-bisphosphate. alpha-D-Ribose 1,2-cyclic phosphate 5-phosphate + H2O <=> D-Ribose 1,5-bisphosphate (R10205, EC 3.1.4.55). Catalysed by phosphoribosyl 1,2-cyclic phosphate phosphodiesterase: JHX88_07845.
